A KEGG organism pathway
Organism: Streptococcus constellatus subsp. pharyngis C232 (Prokaryotes > Bacteria > Bacilli > Streptococcus)
Derived from the reference map by orthology, which does not show that the pathway is active here.

Genes
mraY (SCRE_0351): phospho-N-acetylmuramoyl-pentapeptide-transferase [K01000; EC 2.7.8.13]
alr (SCRE_1537): alanine racemase [K01775; EC 5.1.1.1]
ddl (SCRE_1385): D-alanine-D-alanine ligase [K01921; EC 6.3.2.4]
murF (SCRE_1384): UDP-N-acetylmuramoyl-tripeptide--D-alanyl-D-alanine ligase [K01929; EC 6.3.2.10]
murG (SCRE_0469): UDP-N-acetylglucosamine--N-acetylmuramyl-(pentapeptide) pyrophosphoryl-undecaprenol N-acetylglucosamine transferase [K02563; EC 2.4.1.227]
SCRE_0263: surface antigen [K07260; EC 3.4.17.14]
SCRE_1336: serine-type D-Ala-D-Ala carboxypeptidase [K07260; EC 3.4.17.14]

Name of this pathway: Vancomycin resistance - Streptococcus constellatus subsp. pharyngis C232
KEGG pathway scon01502
Class: Human Diseases > Drug resistance: antimicrobial

Vancomycin (VCM) is a glycopeptide antibiotic agent that inhibits the synthesis of peptidolgycan in the production of bacterial cell walls. It is active in most Gram-positive bacteria and acts by binding to the D-Ala-D-Ala C-terminus of pentapeptide, thus blocking the addition of subunits to the peptidoglycan backbone. The resistance to VCM was first described among enterococci in the late 1980s in Europe. Subsequently, vancomycin-resistant enteococci (VRE) have been observed in many countries. The genes encoding resistance are carried on plasmids that can tranfer themselves from cell to cell and on tranponsons that can jump from plamids to the chromosome. Up to now, at least six resistance operon types are characterized, namely VanA, VanB, VanC, VanD, VanE and VanG. The VanA and VanB operons are detected on plasmids or in the chromosome, whereas the rest are found in the chromosome. In addition, Streptomyces, which is non-pathogenic, non-glycopeptide-producing actinomycete, also shows high-level resistance to VCM. In Streptomyces, novel genes (vanK and vanJ) are characterized with no counterparts found in the resistance clusters of pathogenic bacteria. The expression of vancomycin resistance pathway is induced by the VanS-VanR two component system, and D-Ala-D-Lac or D-Ala-D-Ser dipsipeptides are formed in place of D-Ala-D-Ala dipeptide. Thus, VCM cannot bind to pentadepsipeptide[D-Lac] or pentadepsipeptide[D-Ser]. The D-Ala-D-Lac variation shows high levels of resistance to VCM, especially in VanA type, wheras the D-Ala-D-Ser variation shows low levels of resistance. The modified pepidoglycan can interact with cross-linking enzymes (PBPs), thus cell wall is successfully formed.
